Terpenoid backbone biosynthesis - Stakelama saccharophila
KEGG pathway ssaa00900
Organism: Stakelama saccharophila (Prokaryotes > Bacteria > Alphaproteobacteria > Stakelama)
Projected from a reference pathway through KEGG orthologs, so not all of it need apply to this organism.
Only part of this genome's gene assignments is listed here.
Class: Metabolism > Metabolism of terpenoids and polyketides

Terpenoids, also known as isoprenoids, are a large class of natural products consisting of isoprene (C5) units. There are two biosynthetic pathways, the mevalonate pathway and the non-mevalonate pathway or the MEP/DOXP pathway, for the terpenoid building blocks: isopentenyl diphosphate (IPP) and dimethylallyl diphosphate (DMAPP). The action of prenyltransferases then generates higher-order building blocks: geranyl diphosphate (GPP), farsenyl diphosphate (FPP), and geranylgeranyl diphosphate (GGPP), which are the precursors of monoterpenoids (C10), sesquiterpenoids (C15), and diterpenoids (C20), respectively. Condensation of these building blocks gives rise to the precursors of sterols (C30) and carotenoids (C40). The MEP/DOXP pathway is absent in higher animals and fungi, but in green plants the MEP/DOXP and mevalonate pathways co-exist in separate cellular compartments. The MEP/DOXP pathway, operating in the plastids, is responsible for the formation of essential oil monoterpenes and linalyl acetate, some sesquiterpenes, diterpenes, and carotenoids and phytol. The mevalonate pathway, operating in the cytosol, gives rise to triterpenes, sterols, and most sesquiterpenes.

## Reactions
D-Glyceraldehyde 3-phosphate + Pyruvate <=> 1-Deoxy-D-xylulose 5-phosphate. Pyruvate + D-Glyceraldehyde 3-phosphate <=> 1-Deoxy-D-xylulose 5-phosphate + CO2 (R05636, EC 2.2.1.7). Catalysed by 1-deoxy-D-xylulose-5-phosphate synthase: dxs (RPR59_12380).
2-C-Methyl-D-erythritol 2,4-cyclodiphosphate => 1-Hydroxy-2-methyl-2-butenyl 4-diphosphate. 2-C-Methyl-D-erythritol 2,4-cyclodiphosphate + 2 Reduced ferredoxin <=> 1-Hydroxy-2-methyl-2-butenyl 4-diphosphate + H2O + 2 Oxidized ferredoxin (R08689, EC 1.17.7.1). Catalysed by (E)-4-hydroxy-3-methylbut-2-enyl-diphosphate synthase: ispG (RPR59_05060).
2-C-Methyl-D-erythritol 2,4-cyclodiphosphate => 1-Hydroxy-2-methyl-2-butenyl 4-diphosphate. 1-Hydroxy-2-methyl-2-butenyl 4-diphosphate + H2O + Oxidized flavodoxin <=> 2-C-Methyl-D-erythritol 2,4-cyclodiphosphate + Reduced flavodoxin (R10859, EC 1.17.7.3). Catalysed by (E)-4-hydroxy-3-methylbut-2-enyl-diphosphate synthase: ispG.
1-Hydroxy-2-methyl-2-butenyl 4-diphosphate => Isopentenyl diphosphate. 1-Hydroxy-2-methyl-2-butenyl 4-diphosphate + 2 Reduced ferredoxin + 2 H+ <=> Isopentenyl diphosphate + 2 Oxidized ferredoxin + H2O (R05884, EC 1.17.7.4). Catalysed by 4-hydroxy-3-methylbut-2-en-1-yl diphosphate reductase: ispH (RPR59_12850).
1-Hydroxy-2-methyl-2-butenyl 4-diphosphate => Dimethylallyl diphosphate. Dimethylallyl diphosphate + 2 Oxidized ferredoxin + H2O <=> 1-Hydroxy-2-methyl-2-butenyl 4-diphosphate + 2 Reduced ferredoxin + 2 H+ (R08210, EC 1.17.7.4). Catalysed by 4-hydroxy-3-methylbut-2-en-1-yl diphosphate reductase: ispH.
